Organism: Aspergillus heteromorphus CBS 117.55. Proteins placed by automatic annotation (unreviewed entries).

Sub-pathway: (R,R)-butane-2,3-diol from pyruvate
Step 2 of 3: acetolactate decarboxylase (EC 4.1.1.5). Genes: BO70DRAFT_364141 (A0A317VNB2)
  (2S)-2-acetolactate + H(+) = (R)-acetoin + CO2 [RHEA:21580]

Pathway: (R,R)-butane-2,3-diol biosynthesis (polyol metabolism) in Aspergillus heteromorphus CBS 117.55.
